Purine metabolism in Planococcus maritimus Y42
Subsystem of EMBL GEMs Planococcus maritimus Y42, a genome-scale metabolic model of Planococcus maritimus Y42. It holds 3 reactions and 3 genes.
The model file names no subsystems; reactions are grouped by the subsystem or pathway that their identifiers have in BiGG, VMH, KEGG or MetaCyc, so a group may be only a fragment of its pathway.

1. Deoxyadenosine kinase, EC 2.7.1.76
   ATP + Deoxyadenosine -> ADP + DAMP + H+  (cytosol)
   Genes: WP_077587567.1

2. Deoxyguanosine kinase, EC 2.7.1.113, 2.7.1.145, 2.7.1.74
   ATP + Deoxyguanosine -> ADP + DGMP + H+  (cytosol)
   Genes: WP_077587566.1

3. Nucleoside diphosphate kinase  ATPIDP, EC 2.7.4.6
   ATP + IDP -> ADP + ITP  (cytosol)
   Genes: WP_077589526.1

Genes: WP_077587567.1, WP_077587566.1, WP_077589526.1